One subsystem of EMBL GEMs Lactobacillus graminis DSM 20719, a genome-scale metabolic model of Lactobacillus graminis DSM 20719: 5 reactions and 1 gene.
The model file names no subsystems; reactions are grouped by the subsystem or pathway that their identifiers have in BiGG, VMH, KEGG or MetaCyc, so a group may be only a fragment of its pathway.

1. 2-aceto-2-hydroxybutanoate synthase, EC 2.2.1.6
   2-Oxobutanoate + H+ + Pyruvate -> (S)-2-Aceto-2-hydroxybutanoate + CO2  (cytosol)
   Genes: WP_057908488.1

2. Ketol-acid reductoisomerase (2-Acetolactate), EC 1.1.1.86
   (S)-2-Aceto-2-hydroxybutanoate + H+ + Nicotinamide adenine dinucleotide phosphate - reduced <-> (R)-2,3-Dihydroxy-3-methylpentanoate + Nicotinamide adenine dinucleotide phosphate  (cytosol)

3. Dihydroxy-acid dehydratase (2,3-dihydroxy-3-methylpentanoate), EC 4.2.1.9
   (R)-2,3-Dihydroxy-3-methylpentanoate -> (S)-3-Methyl-2-oxopentanoate + H2O  (cytosol)

4. Isoleucine transaminase, EC 2.6.1.42
   2-Oxoglutarate + L-Isoleucine <-> (S)-3-Methyl-2-oxopentanoate + L-Glutamate  (cytosol)

5. Acetolactate synthase, EC 2.2.1.6
   H+ + 2 Pyruvate -> (S)-2-Acetolactate + CO2  (cytosol)
   Genes: WP_057908488.1

Subsystem: Valine, leucine, and isoleucine metabolism